myricetin gentiobioside biosynthesis

Organism: Zea mays M37W
Source: MaizeGDB_E2P2_M37W E2P2 pathway table (computationally predicted pathway/genome database)

Reactions in order:
1. myricetin + UDP-α-D-glucose => myricetin 3-O-β-D-glucoside + UDP (EC 2.4.1.91; RXN-13822)
   enzyme: flavonol 3-O-glucosyltransferase, encoded by Zm00032ab060040, Zm00032ab060070, Zm00032ab060080, Zm00032ab070820, Zm00032ab073830, Zm00032ab079480, Zm00032ab101480, Zm00032ab102060, Zm00032ab111920, Zm00032ab111930, Zm00032ab181080, Zm00032ab205970, Zm00032ab248790, Zm00032ab254070, Zm00032ab256370, Zm00032ab317030, Zm00032ab347580, Zm00032ab402500, Zm00032ab402540, Zm00032ab452110, Zm00032ab452550
2. myricetin 3-O-β-D-glucoside + UDP-α-D-glucose => myricetin 3-O-gentiobioside + UDP + H+ (EC 2.4.1; RXN-13823)
   no enzyme is linked to this step in the database

Genes (21): Zm00032ab060040, Zm00032ab060070, Zm00032ab060080, Zm00032ab070820, Zm00032ab073830, Zm00032ab079480, Zm00032ab101480, Zm00032ab102060, Zm00032ab111920, Zm00032ab111930, Zm00032ab181080, Zm00032ab205970, Zm00032ab248790, Zm00032ab254070, Zm00032ab256370, Zm00032ab317030, Zm00032ab347580, Zm00032ab402500, Zm00032ab402540, Zm00032ab452110, Zm00032ab452550

Identifier: PWY-7140
Pathway class: Flavonol Biosynthesis
Linked pathways: myricetin -> syringetin biosynthesis
Evidence in the reference record: computational

Summary (from the reference record of this pathway):
Myricetin and its glycosides belong to the subclass of flavonols, which constitute one of the largest groups within the flavonoids and stand out because of the magnitude of modifications on the flavonol core [PMID 17587669] [PMID 16137727]. Glucosylation is an important and regular modification reaction in plant metabolism. The attachment of sugar molecules enables several strategies; it is protective, stabilizing and adds properties such as solubility for transport of molecules tolerance [PMID 10973093]. Flavonols inclusive myricetin and its glucosides are wide spread in the plant kingdom (e.g. [PMID 22279376]) and have a variety of useful pharmacological properties. Myricetin prevents aggregation of amyloids which cause Alzheimer's disease [PMID 22961751] [PMID 22995388] and show antiviral, antibacterial, antiprotozoal, hypoglycemic, anticancer and diuretic activity [PMID 22279376] [PMID 22195992]. Flavonol glucosides, inclusive myricetin glucosides, are involved in flower coloration [PMID 22485167], hence playing a part in developmental processes in plants. Myricetin 3-O-glucosyltransferases [PMID 19733370] and myricetin 3-O-glucoside 1,6-glucosyltransferases [PMID 19561332] [PMID 17940060] are the enzymes catalyzing the formation of myricetin 3-O-gentiobioside via myricetin 3-O-glucoside. Although the glucosyltransferases serve a broader spectrum of flavonoids and phenolics (for example see quercetin gentiotetraside biosynthesis, kaempferol gentiobioside biosynthesis) the observed strict regiospecificity of the glucosyltransferases towards their potential substrates emphasizes a strong preference of flavonoles over other flavonoids or phenolics. The occurrence and physiological role of the various flavonol gentiobiosides remains to be shown.
